Organism: Pseudorhodoferax soli. Proteins placed by automatic annotation (unreviewed entries).

Member: UDP-glucose 4-epimerase (EC 5.1.3.2). Genes: DES41_102276 (A0A368Y2K0)
  UDP-alpha-D-glucose = UDP-alpha-D-galactose [RHEA:22168]

Pathway: galactose metabolism (carbohydrate metabolism) in Pseudorhodoferax soli.
